A KEGG organism pathway
Organism: Methanocaldococcus vulcanius (Prokaryotes > Archaea > Methanobacteriota > Methanocaldococcus)
Derived from the reference map by orthology, which does not show that the pathway is active here.

Reaction sequence 1 (genes listed for only part of it):
1) 5-Phospho-alpha-D-ribose 1-diphosphate <=> 1-(5-Phospho-D-ribosyl)-ATP. 1-(5-Phospho-D-ribosyl)-ATP + Diphosphate <=> ATP + 5-Phospho-alpha-D-ribose 1-diphosphate (R01071, EC 2.4.2.17). Catalysed by ATP phosphoribosyltransferase: Metvu_1340.
2) 1-(5-Phospho-D-ribosyl)-ATP => Phosphoribosyl-AMP. 1-(5-Phospho-D-ribosyl)-ATP + H2O <=> Phosphoribosyl-AMP + Diphosphate (R04035, EC 3.6.1.31). Catalysed by phosphoribosyl-ATP pyrophosphohydrolase: Metvu_1231.
3) Phosphoribosyl-AMP => 5-(5-Phospho-D-ribosylaminoformimino)-1-(5-phosphoribosyl)-imidazole-4-carboxamide. Phosphoribosyl-AMP + H2O <=> 5-(5-Phospho-D-ribosylaminoformimino)-1-(5-phosphoribosyl)-imidazole-4-carboxamide (R04037, EC 3.5.4.19). Catalysed by phosphoribosyl-AMP cyclohydrolase: Metvu_0741.
4) 5-(5-Phospho-D-ribosylaminoformimino)-1-(5-phosphoribosyl)-imidazole-4-carboxamide <=> N-(5'-Phospho-D-1'-ribulosylformimino)-5-amino-1-(5''-phospho-D-ribosyl)-4-imidazolecarboxamide (R04640, EC 5.3.1.16). Catalysed by phosphoribosylformimino-5-aminoimidazole carboxamide ribotide isomerase: Metvu_1014, Metvu_1539.
5) N-(5'-Phospho-D-1'-ribulosylformimino)-5-amino-1-(5''-phospho-D-ribosyl)-4-imidazolecarboxamide => D-erythro-1-(Imidazol-4-yl)glycerol 3-phosphate. N-(5'-Phospho-D-1'-ribulosylformimino)-5-amino-1-(5''-phospho-D-ribosyl)-4-imidazolecarboxamide + L-Glutamine <=> D-erythro-1-(Imidazol-4-yl)glycerol 3-phosphate + 1-(5'-Phosphoribosyl)-5-amino-4-imidazolecarboxamide + L-Glutamate (R04558, EC 4.3.2.10). Catalysed by imidazole glycerol-phosphate synthase subunit HisF: Metvu_0824; imidazole glycerol-phosphate synthase subunit HisH: Metvu_1579.
6) D-erythro-1-(Imidazol-4-yl)glycerol 3-phosphate => 3-(Imidazol-4-yl)-2-oxopropyl phosphate. D-erythro-1-(Imidazol-4-yl)glycerol 3-phosphate <=> 3-(Imidazol-4-yl)-2-oxopropyl phosphate + H2O (R03457, EC 4.2.1.19). Catalysed by imidazoleglycerol-phosphate dehydratase: Metvu_0885.
7) 3-(Imidazol-4-yl)-2-oxopropyl phosphate <=> L-Histidinol phosphate. L-Histidinol phosphate + 2-Oxoglutarate <=> 3-(Imidazol-4-yl)-2-oxopropyl phosphate + L-Glutamate (R03243, EC 2.6.1.9). Catalysed by histidinol-phosphate aminotransferase: Metvu_0964.
8) L-Histidinol phosphate => L-Histidinol. Reaction R03013. No gene is listed for this step.
9) L-Histidinol => L-Histidinal. L-Histidinol + NAD+ <=> L-Histidinal + NADH + H+ (R03012, EC 1.1.1.23). Catalysed by histidinol dehydrogenase: Metvu_1444.
10) L-Histidinal => L-Histidine. L-Histidinal + H2O + NAD+ <=> L-Histidine + NADH + H+ (R01163, EC 1.1.1.23). Catalysed by histidinol dehydrogenase: Metvu_1444.

This pathway is Histidine metabolism - Methanocaldococcus vulcanius.
KEGG pathway mvu00340
Class: Metabolism > Amino acid metabolism
